MapMan bin: RNA biosynthesis > RNA polymerase II-dependent transcription > transcription co-activation > MEDIATOR complex > middle module > component MED31
Species: Amborella trichopoda
Database: MapMan bin assignment (PLAZA 5.0)
Identifier: 15.3.4.4.2.6
Parent bin: RNA biosynthesis > RNA polymerase II-dependent transcription > transcription co-activation > MEDIATOR complex > middle module

Genes assigned to this bin (1):
- ATR1098G017
